2817476.3 (emmamglass/ProbioticsAndWomensHealth): Pantothenate and CoA biosynthesis
Organism: Bacillus sanguinis
16 reactions and 25 genes.
The model file names no subsystems; reactions are grouped by the subsystem or pathway that their identifiers have in BiGG, VMH, KEGG or MetaCyc, so a group may be only a fragment of its pathway.
Gene identifiers with a prefix, such as bwd:CT694_09905, appear to be sequence matches in KEGG and can belong to other species.

reaction | equation | compartment | EC | gene rule | PMID
Acetolactate Synthase | 2 Pyruvate + H+ → ALCTT + CO2 | cytosol | 2.2.1.6 | bwd:CT694_09905 or btk:BT9727_0771 or bcr:BCAH187_A1556 or ban:BA_1418 or btf:YBT020_09665 | -
2,3-Dihydroxy-3-Methylbutanoate:Nadp+ Oxidoreductase (Isomerizing) | NADPH + H+ + ALCTT ⇌ NADP + 2,3-Dihydroxy-isovalerate | cytosol | 1.1.1.86 | bcz:BCE33L1284 or bcq:BCQ_1853 | -
2,3-Dihydroxy-3-methylbutanoate hydro-lyase | 2,3-Dihydroxy-isovalerate → H2O + 3-Methyl-2-oxobutanoate | cytosol | 4.2.1.9 | bcx:BCA_1859 | -
3-CH3-2-OXOBUTANOATE-OH-CH3-XFER-RXN | 3-Methyl-2-oxobutanoate + 5-10-Methylenetetrahydrofolate + H2O ⇌ Tetrahydrofolate + 2-Dehydropantoate | cytosol | 2.1.2.11 | bwd:CT694_08515 | -
(R)-Pantoate:NADP+ 2-oxidoreductase | Pantoate + NADP ⇌ NADPH + H+ + 2-Dehydropantoate | cytosol | 1.1.1.169 | bwd:CT694_21080 or ddf:DEFDS_2126 or btf:YBT020_09815 | -
ATP:pantothenate 4'-phosphotransferase | Pantetheine + ATP ⇌ Phosphopantetheine + ADP + H+ | cytosol | 2.7.1.33, 2.7.1.34 | ban:BA_2901 or ban:BA_0065 | -
Dephospho-CoA nucleotidohydrolase | H2O + Dephospho-CoA ⇌ AMP + 2 H+ + Phosphopantetheine | cytosol | 3.6.1.9 | gan:UMN179_00925 | -
Pantetheine-Phosphate Adenylyltransferase | ATP + Phosphopantetheine → PPi + Dephospho-CoA | cytosol | 2.7.7.3 | ban:BA_4139 | -
Dephospho-Coa Kinase | Dephospho-CoA + ATP → ADP + CoA + H+ | cytosol | 2.7.1.24 | arr:ARUE_c22260 or amyc:CU254_22845 or sna:Snas_3764 or bcq:BCQ_4387 | -
ATP:pantothenate 4'-phosphotransferase | N-Pantothenoylcysteine + ATP ⇌ ADP + H+ + (R)-4'-Phosphopantothenoyl-L-cysteine | cytosol | 2.7.1.33 | ban:BA_2901 or ban:BA_0065 | -
N-[(R)-4'-Phosphopantothenoyl]-L-cysteine carboxy-lyase | (R)-4'-Phosphopantothenoyl-L-cysteine + H+ → Phosphopantetheine + CO2 | cytosol | 4.1.1.36 | ast:Asulf_00329 or btk:BT9727_3610 | -
CoA:apo-[acyl-carrier-protein] pantetheinephosphotransferase | apo-ACP + CoA ⇌ Adenosine 3-5-bisphosphate + ACP | cytosol | 2.7.8.-, 2.7.8.7 | bwd:CT694_01380 or bwd:CT694_12520 | -
ATP:pantothenate 4-phosphotransferase | PAN [extracellular] + H2O [cytosol] + ATP [cytosol] → ADP [cytosol] + Phosphate [cytosol] + H+ [cytosol] + PAN [cytosol] | several | - | - | -
ATP:pantothenate 4'-phosphotransferase | PAN + ATP ⇌ ADP + H+ + 4-phosphopantothenate | cytosol | 2.7.1.33 | ban:BA_2901 or ban:BA_0065 | -
(R)-4'-Phosphopantothenate:L-Cysteine Ligase | 4-phosphopantothenate + CTP + L-Cysteine → PPi + CMP + 2 H+ + (R)-4'-Phosphopantothenoyl-L-cysteine | cytosol | 6.3.2.5 | ast:Asulf_00329 or lyg:C1N55_08640 or btk:BT9727_3610 | -
Pantothenate amidohydrolase | H2O + PAN ⇌ beta-Alanine + Pantoate | cytosol | 3.5.1.22 | - | -